Organism: Pseudothermotoga hypogea DSM 11164 = NBRC 106472. Proteins placed by automatic annotation (unreviewed entries).

Member: glucosamine-1-phosphate N-acetyltransferase (EC 2.3.1.157); UDP-N-acetylglucosamine diphosphorylase (EC 2.7.7.23). Genes: glmU (AJ81_00535, A0A0X1KNQ1)
  alpha-D-glucosamine 1-phosphate + acetyl-CoA = N-acetyl-alpha-D-glucosamine 1-phosphate + CoA + H(+) [RHEA:13725]
  N-acetyl-alpha-D-glucosamine 1-phosphate + UTP + H(+) = UDP-N-acetyl-alpha-D-glucosamine + diphosphate [RHEA:13509]

Pathway: LPS lipid A biosynthesis (bacterial outer membrane biogenesis) in Pseudothermotoga hypogea DSM 11164 = NBRC 106472.
